Aromatic Compound degradation in Arthrobacter alpinus R3 8
Subsystem of EMBL GEMs Arthrobacter alpinus R3 8, a genome-scale metabolic model of Arthrobacter alpinus R3 8. It holds 6 reactions and 2 genes.
The model file names no subsystems; reactions are grouped by the subsystem or pathway that their identifiers have in BiGG, VMH, KEGG or MetaCyc, so a group may be only a fragment of its pathway.

- H2O + NAD+ + Benzaldehyde -> 2 H+ + NADH + Benzoate in the cytosol. Benzaldehyde dehydrogenase (EC 1.2.1.29), encoded by WP_082358066.1.
- ATP + CoA + 4 H+ + Benzoate -> AMP + Diphosphate + Benzoyl-CoA in the cytosol. Benzoate CoA ligase (EC 6.2.1.25), encoded by WP_062007285.1.
- 4 H+ + Succinyl-CoA + Benzoate <-> Succinate + Benzoyl-CoA in the cytosol. Succinyl:benzoate CoA transferase, no gene assigned.
- 4-Hydroxybenzoate + Succinyl-CoA <-> Succinate + 4 hydroxybenoyl CoA in the cytosol. Succinyl:4-hydroxybenzoate CoA transferase, no gene assigned.
- H2O + NAD+ + 4-Hydroxybenzaldehyde -> 4-Hydroxybenzoate + 2 H+ + NADH in the cytosol. VNDH 2 (EC 1.2.1.64), encoded by WP_082358066.1.
- 4-Hydroxybenzoate + ATP + CoA -> AMP + Diphosphate + 4 hydroxybenoyl CoA in the cytosol. 4-hydroxybenzoate--coenzyme A ligase (EC 6.2.1.27), encoded by WP_062007285.1.